Pathway: Arginine biosynthesis - Winkia neuii subsp. anitrata
KEGG pathway wne00220
Organism: Winkia neuii subsp. anitrata (Prokaryotes > Bacteria > Actinomycetota > Winkia)
Derived from the reference map by orthology, which does not show that the pathway is active here.
Only part of this genome's gene assignments is listed here.
Class: Metabolism > Amino acid metabolism

Ornithine-ammonia cycle (module M00978, partly present):
(1) Ammonia => L-Glutamine. ATP + L-Glutamate + Ammonia <=> ADP + Orthophosphate + L-Glutamine (R00253, EC 6.3.1.2). Catalysed by glutamine synthetase: PIG85_05000, glnA (PIG85_06085).
(2) L-Glutamine => Carbamoyl phosphate. 2 ATP + L-Glutamine + HCO3- + H2O <=> 2 ADP + Orthophosphate + L-Glutamate + Carbamoyl phosphate (R00575, EC 6.3.5.5). Catalysed by carbamoyl-phosphate synthase large subunit: carB (PIG85_05560); carbamoyl-phosphate synthase small subunit: carA (PIG85_05565).
(3) Carbamoyl phosphate => L-Citrulline. Reaction R01398.
(4) L-Citrulline => N-(L-Arginino)succinate. ATP + L-Citrulline + L-Aspartate <=> AMP + Diphosphate + N-(L-Arginino)succinate (R01954, EC 6.3.4.5). Catalysed by argininosuccinate synthase: PIG85_04790.
(5) N-(L-Arginino)succinate => L-Arginine. N-(L-Arginino)succinate <=> Fumarate + L-Arginine (R01086, EC 4.3.2.1). Catalysed by argininosuccinate lyase: argH (PIG85_04795).
(6) L-Arginine => CO2 + Ammonia. Reaction R13308.

Further reactions:
L-Glutamate <=> Ammonia. L-Glutamate + NAD+ + H2O <=> 2-Oxoglutarate + Ammonia + NADH + H+ (R00243, EC 1.4.1.3). Catalysed by glutamate dehydrogenase (NAD(P)+): PIG85_04935.
L-Glutamate <=> Ammonia. L-Glutamate + NADP+ + H2O <=> 2-Oxoglutarate + Ammonia + NADPH + H+ (R00248, EC 1.4.1.3, 1.4.1.4). Catalysed by glutamate dehydrogenase (NAD(P)+): PIG85_04935; glutamate dehydrogenase (NADP+): gdhA (PIG85_01615).
L-Glutamine => Ammonia. L-Glutamine + H2O <=> L-Glutamate + Ammonia (R00256, EC 3.5.1.2, 6.3.5.5). Catalysed by carbamoyl-phosphate synthase large subunit: carB; carbamoyl-phosphate synthase small subunit: carA; phosphoribosylformylglycinamidine synthase subunit PurQ / glutaminase: purQ (PIG85_01600).
2-Oxoglutarate => L-Glutamate. L-Aspartate + 2-Oxoglutarate <=> Oxaloacetate + L-Glutamate (R00355, EC 2.6.1.1). Catalysed by aspartate aminotransferase: PIG85_08220.
